Hydrogen sulfide biosynthesis in Fontimonas thermophila

Class: Sulfur metabolism. Proteins placed by automatic annotation (unreviewed entries).

Sub-pathway: sulfite from sulfate
Step 1 of 3: sulfate adenylyltransferase (EC 2.7.7.4). Genes: sat (SAMN04488120_101135, A0A1I2H4S1)
  sulfate + ATP + H(+) = adenosine 5'-phosphosulfate + diphosphate [RHEA:18133]
Step 2 of 3: adenylyl-sulfate kinase (EC 2.7.1.25). Genes: cysC (SAMN04488120_11317, A0A1I2K6P6)
  adenosine 5'-phosphosulfate + ATP = 3'-phosphoadenylyl sulfate + ADP + H(+) [RHEA:24152]
